# Protein modification > phosphorylation > TKL protein kinase superfamily > protein kinase (Crinkly-like)

Organism: Schrenkiella parvula
Source: MapMan bin assignment (PLAZA 5.0)

Genes assigned to this bin (5):
- Sp4g21510
- Sp5g03720
- Sp3g08120
- Sp2g18350
- Sp5g06580

Identifier: 18.4.1.26
Parent bin: Protein modification > phosphorylation > TKL protein kinase superfamily
